One subsystem of AGORA2 Burkholderia cenocepacia J2315, a genome-scale metabolic model of Burkholderia cenocepacia J2315, version 2.01: 9 reactions and 5 genes.

reaction | equation | compartment | EC | gene rule | PMID
N-Acetyl-D-galactosaminyl-(N-acetylneuraminyl)-D-galactosyl-D-glucosylceramide Hydrolase | N-Acetyl-D-galactosaminyl-1,4-beta-N-acetylneuraminyl-2,3-alpha-D- galactosyl-1,4-beta-D-glucosylceramide + Water <-> N-acetylneuraminate + GA2 | cytosol | - | QU43_RS49710 | -
(N-Acetylneuraminyl)-D-galactosyl-D-glucosylceramide hydrolase | beta-D-Galactosyl-1,4-beta-D-glucosylceramide + N-acetylneuraminate <-> alpha-N-acetylneuraminosyl-(2->3)-beta-D-galactosyl-(1->4)-beta-D-glucosylceramide(1-) + Water | cytosol | - | QU43_RS49710 | -
beta-D-Galactosyl-1,4-beta-D-glucosylceramide galactohydrolase | beta-D-Galactosyl-1,4-beta-D-glucosylceramide + Water <-> D-Galactose + D-glucosyl-N-acylsphingosine | cytosol | - | WP_006482009.1 or WP_006485091.1 | -
beta-D-Galactosyl-1,4-beta-D-glucosylceramide galactohydrolase | beta-D-Galactosyl-1,4-beta-D-glucosylceramide + Water <-> beta D-Galactose + D-glucosyl-N-acylsphingosine | cytosol | - | WP_006485091.1 or WP_006482009.1 | -
Phosphatidate Phosphatase | ceramide 1-phosphate(2-) + Water -> N-acylsphingosine + hydrogenphosphate | cytosol | 3.1.3.4 | otsB | -
Phosphatidate Phosphatase | Water + sphingosine 1-phosphate(1-) -> hydrogenphosphate + sphingosine(1+) | cytosol | 3.1.3.4 | otsB | -
Sphingomyelin Phosphodiesterase | Water + sphingomyelin betaine -> choline phosphate(1-) + N-acylsphingosine + proton | cytosol | 3.1.4.12 | QU43_RS40040 | -
Sialidase, Cytosol (Neu2) | N-acetylneuraminosyl-D-galactosyl-N-acetyl-D-galactosaminyl-(N-acetylneuraminosyl)-D-galactosyl-D-glucosylceramide dianion + Water -> N-acetylneuraminate + ganglioside GM1 | cytosol | - | QU43_RS49710 | -
3-Sn-Phosphatidate Phosphohydrolase Sphingolipid Metabolism | Water + (2S,3R)-2-azaniumyl-3-hydroxyoctadecyl phosphate -> hydrogenphosphate + sphinganine(1+) | cytosol | 3.1.3.4 | otsB | -

Genes: QU43_RS49710, WP_006482009.1, WP_006485091.1, otsB, QU43_RS40040

Subsystem: Sphingolipid metabolism